# LOC104798458 targets

Organism: Tarenaya hassleriana
Source: PlantRegMap
Method: promoter scan with the factor's binding motif, no further support

Genes with the motif in their promoter (398):
LOC104798383 LOC104798386 LOC104798437 LOC104798440 LOC104798447 LOC104798486 LOC104798493 LOC104798595 LOC104798782 LOC104798797 LOC104798942 LOC104798966 LOC104799012 LOC104799097 LOC104799296 LOC104799531 LOC104799640 LOC104799741 LOC104799863 LOC104799886 LOC104799981 LOC104800041 LOC104800070 LOC104800157 LOC104800175
LOC104800198 LOC104800257 LOC104800311 LOC104800343 LOC104800346 LOC104800358 LOC104800534 LOC104800571 LOC104800588 LOC104800618 LOC104800743 LOC104800829 LOC104800835 LOC104800964 LOC104800974 LOC104800980 LOC104801076 LOC104801105 LOC104801112 LOC104801120 LOC104801137 LOC104801371 LOC104801432 LOC104801497 LOC104801578
LOC104801601 LOC104801714 LOC104801949 LOC104802113 LOC104802149 LOC104802193 LOC104802308 LOC104802345 LOC104802397 LOC104802459 LOC104802466 LOC104802550 LOC104802650 LOC104802964 LOC104803017 LOC104803029 LOC104803118 LOC104803119 LOC104803202 LOC104803267 LOC104803397 LOC104803618 LOC104803723 LOC104803734 LOC104803896
LOC104803967 LOC104804047 LOC104804056 LOC104804283 LOC104804325 LOC104804388 LOC104804393 LOC104804760 LOC104804826 LOC104804837 LOC104804876 LOC104804926 LOC104805041 LOC104805044 LOC104805113 LOC104805183 LOC104805503 LOC104805562 LOC104805619 LOC104805702 LOC104805722 LOC104805899 LOC104805965 LOC104805993 LOC104806090
LOC104806345 LOC104806361 LOC104806607 LOC104806619 LOC104806622 LOC104806663 LOC104806680 LOC104806709 LOC104806814 LOC104806885 LOC104806904 LOC104806933 LOC104807029 LOC104807190 LOC104807268 LOC104807296 LOC104807418 LOC104807689 LOC104807706 LOC104807788 LOC104807834 LOC104807865 LOC104807888 LOC104808117 LOC104808126
LOC104808193 LOC104808201 LOC104808230 LOC104808295 LOC104808312 LOC104808319 LOC104808355 LOC104808365 LOC104808394 LOC104808547 LOC104808609 LOC104808635 LOC104808638 LOC104808775 LOC104808778 LOC104808893 LOC104808903 LOC104809131 LOC104809174 LOC104809202 LOC104809329 LOC104809340 LOC104809343 LOC104809402 LOC104809506
LOC104809719 LOC104809721 LOC104809764 LOC104809822 LOC104809878 LOC104810006 LOC104810012 LOC104810053 LOC104810060 LOC104810210 LOC104810219 LOC104810264 LOC104810340 LOC104810385 LOC104810441 LOC104810484 LOC104810526 LOC104810542 LOC104810757 LOC104810771 LOC104810875 LOC104810880 LOC104810893 LOC104810905 LOC104810915
LOC104811259 LOC104811303 LOC104811371 LOC104811382 LOC104811442 LOC104811475 LOC104811600 LOC104811620 LOC104811744 LOC104811804 LOC104811805 LOC104812014 LOC104812015 LOC104812216 LOC104812233 LOC104812242 LOC104812243 LOC104812368 LOC104812430 LOC104812483 LOC104812503 LOC104812527 LOC104812683 LOC104812748 LOC104812780
LOC104812798 LOC104812858 LOC104812861 LOC104812904 LOC104813264 LOC104813296 LOC104813502 LOC104813853 LOC104814005 LOC104814087 LOC104814346 LOC104814400 LOC104814580 LOC104814588 LOC104814624 LOC104814708 LOC104814815 LOC104814816 LOC104814928 LOC104815027 LOC104815276 LOC104815395 LOC104815485 LOC104815554 LOC104815569
LOC104815592 LOC104815667 LOC104815775 LOC104815826 LOC104815863 LOC104815866 LOC104816064 LOC104816142 LOC104816146 LOC104816204 LOC104816231 LOC104816263 LOC104816325 LOC104816333 LOC104816335 LOC104816354 LOC104816398 LOC104816448 LOC104816561 LOC104816567 LOC104816616 LOC104816763 LOC104816825 LOC104816997 LOC104816998
LOC104817147 LOC104817292 LOC104817406 LOC104817564 LOC104817774 LOC104817945 LOC104818034 LOC104818085 LOC104818153 LOC104818161 LOC104818178 LOC104818224 LOC104818348 LOC104818384 LOC104818402 LOC104818408 LOC104818431 LOC104818432 LOC104818456 LOC104818634 LOC104818635 LOC104818826 LOC104818831 LOC104818890 LOC104818921
LOC104819005 LOC104819229 LOC104819262 LOC104819318 LOC104819345 LOC104819422 LOC104819481 LOC104819534 LOC104819617 LOC104819640 LOC104819748 LOC104819749 LOC104819811 LOC104819984 LOC104820056 LOC104820081 LOC104820120 LOC104820131 LOC104820184 LOC104820253 LOC104820511 LOC104820513 LOC104820557 LOC104820641 LOC104820666
LOC104820859 LOC104820929 LOC104820931 LOC104820942 LOC104821293 LOC104821449 LOC104821536 LOC104821598 LOC104821625 LOC104821639 LOC104821684 LOC104821711 LOC104821744 LOC104821770 LOC104821925 LOC104821986 LOC104822002 LOC104822003 LOC104822004 LOC104822025 LOC104822027 LOC104822046 LOC104822132 LOC104822218 LOC104822232
LOC104822305 LOC104822327 LOC104822350 LOC104822367 LOC104822518 LOC104822533 LOC104822781 LOC104822955 LOC104822957 LOC104822997 LOC104823151 LOC104823267 LOC104823424 LOC104823516 LOC104823631 LOC104823689 LOC104823703 LOC104823764 LOC104823920 LOC104823950 LOC104823981 LOC104823983 LOC104824093 LOC104824145 LOC104824166
LOC104824211 LOC104824241 LOC104824246 LOC104824247 LOC104824338 LOC104824404 LOC104824422 LOC104824436 LOC104824479 LOC104824513 LOC104824622 LOC104824623 LOC104824642 LOC104824653 LOC104824715 LOC104825010 LOC104825049 LOC104825298 LOC104825343 LOC104825393 LOC104825478 LOC104825586 LOC104825597 LOC104825627 LOC104825935
LOC104826008 LOC104826035 LOC104826132 LOC104826191 LOC104826338 LOC104826374 LOC104826410 LOC104826691 LOC104826780 LOC104827033 LOC104827091 LOC104827145 LOC104827163 LOC104827439 LOC104827494 LOC104827495 LOC104827533 LOC104827622 TRNAC-GCA TRNAG-GCC TRNAS-AGA TRNAW-CCA TRNAY-GUA

Product: myb family transcription factor PHL11-like
